# Starch and sucrose metabolism - Caprimulgus europaeus (Eurasian nightjar)
KEGG pathway ceur00500
Organism: Caprimulgus europaeus (Eurasian nightjar)
Genes are placed on KEGG's reference pathway by orthology. The organism may not use every step.
Only part of this genome's gene assignments is listed here.
Class: Metabolism > Carbohydrate metabolism

[Glycogen degradation, glycogen => glucose-6P (module M00855, partly present)]
1. Starch => D-Glucose 1-phosphate. Starch + Orthophosphate <=> Amylose + D-Glucose 1-phosphate (R02111, EC 2.4.1.1). Catalysed by glycogen debranching enzyme: AGL (306723447).
2. D-Glucose 1-phosphate <=> D-Glucose 6-phosphate (R08639, EC 5.4.2.2). Catalysed by phosphoglucomutase: PGM1 (306723795).

[Further reactions]
- D-Glucose => D-Glucose 6-phosphate. ATP + D-Glucose <=> ADP + D-Glucose 6-phosphate (R00299, EC 2.7.1.1). Catalysed by hexokinase: LOC306719340 (306719340), HK1 (306719341), HK3 (306721081), HK2 (306729913).
- D-Glucose 6-phosphate => D-Glucose. D-Glucose 6-phosphate + H2O <=> D-Glucose + Orthophosphate (R00303, EC 3.1.3.9). Catalysed by glucose-6-phosphatase: G6PC2 (306723001), G6PC1 (306728887).
- D-Glucose 1-phosphate => alpha-D-Glucose 1,6-bisphosphate. 3-Phospho-D-glyceroyl phosphate + D-Glucose 1-phosphate <=> 3-Phospho-D-glycerate + alpha-D-Glucose 1,6-bisphosphate (R01660, EC 2.7.1.106). Catalysed by glucose-1,6-bisphosphate synthase: PGM2L1 (306719689).
- Maltose => D-Glucose. Maltose + H2O <=> 2 D-Glucose (R00028, EC 3.2.1.20). Catalysed by lysosomal alpha-glucosidase: LOC306725929 (306725929), GAA (306727183).
- UDP-glucose => D-Glucose 1-phosphate. UDP-glucose + H2O <=> UMP + D-Glucose 1-phosphate (R00287, EC 3.6.1.9). Catalysed by ectonucleotide pyrophosphatase/phosphodiesterase family member 1/3: ENPP1 (306727445), ENPP3 (306727446).
- Sucrose => D-Glucose + D-Fructose. Sucrose + H2O <=> D-Fructose + D-Glucose (R00801, EC 3.2.1.20). Catalysed by lysosomal alpha-glucosidase: LOC306725929, GAA.
- D-Fructose => D-Fructose 6-phosphate. ATP + D-Fructose <=> ADP + D-Fructose 6-phosphate (R00760, EC 2.7.1.1). Catalysed by hexokinase: LOC306719340, HK1, HK3, HK2.
